RNA biosynthesis > RNA polymerase II-dependent transcription > transcription co-activation > MEDIATOR complex > middle module > component MED21
Capsicum annuum, MapMan bin assignment (PLAZA 5.0)

Identifier: 15.3.4.4.2.5
Parent bin: RNA biosynthesis > RNA polymerase II-dependent transcription > transcription co-activation > MEDIATOR complex > middle module

Genes assigned to this bin (2):
- CAN.G1175.8
- CAN.G138.7
